# Folate biosynthesis - Paraburkholderia xenovorans LB400
KEGG pathway bxe00790
Organism: Paraburkholderia xenovorans LB400 (Prokaryotes > Bacteria > Betaproteobacteria > Paraburkholderia)
Genes are placed on KEGG's reference pathway by orthology. The organism may not use every step.
Class: Metabolism > Metabolism of cofactors and vitamins

[Tetrahydrofolate biosynthesis, GTP => THF (module M00126, complete in this genome)]
1) GTP => Formamidopyrimidine nucleoside triphosphate. GTP + H2O <=> Formamidopyrimidine nucleoside triphosphate (R00428, EC 3.5.4.16). Catalysed by GTP cyclohydrolase IA: Bxe_B0641; GTP cyclohydrolase IB: Bxe_B2826.
2) Formamidopyrimidine nucleoside triphosphate => 2,5-Diaminopyrimidine nucleoside triphosphate. Formamidopyrimidine nucleoside triphosphate + H2O <=> 2,5-Diaminopyrimidine nucleoside triphosphate + Formate (R05046, EC 3.5.4.16). Catalysed by GTP cyclohydrolase IA: Bxe_B0641; GTP cyclohydrolase IB: Bxe_B2826.
3) 2,5-Diaminopyrimidine nucleoside triphosphate <=> 2,5-Diamino-6-(5'-triphosphoryl-3',4'-trihydroxy-2'-oxopentyl)-amino-4-oxopyrimidine (R05048, EC 3.5.4.16). Catalysed by GTP cyclohydrolase IA: Bxe_B0641; GTP cyclohydrolase IB: Bxe_B2826.
4) 2,5-Diamino-6-(5'-triphosphoryl-3',4'-trihydroxy-2'-oxopentyl)-amino-4-oxopyrimidine => 7,8-Dihydroneopterin 3'-triphosphate. 7,8-Dihydroneopterin 3'-triphosphate + H2O <=> 2,5-Diamino-6-(5'-triphosphoryl-3',4'-trihydroxy-2'-oxopentyl)-amino-4-oxopyrimidine (R04639, EC 3.5.4.16). Catalysed by GTP cyclohydrolase IA: Bxe_B0641; GTP cyclohydrolase IB: Bxe_B2826.
5) 7,8-Dihydroneopterin 3'-triphosphate => Dihydroneopterin phosphate. 7,8-Dihydroneopterin 3'-triphosphate + H2O <=> Dihydroneopterin phosphate + Diphosphate (R04638, EC 3.6.1.67). Catalysed by dihydroneopterin triphosphate diphosphatase: Bxe_A4042.
6) Dihydroneopterin phosphate => 7,8-Dihydroneopterin. Reaction R04621. No gene is listed for this step.
7) 7,8-Dihydroneopterin => 6-(Hydroxymethyl)-7,8-dihydropterin. 7,8-Dihydroneopterin <=> Glycolaldehyde + 6-(Hydroxymethyl)-7,8-dihydropterin (R03504, EC 4.1.2.25). Catalysed by 7,8-dihydroneopterin aldolase/epimerase/oxygenase: Bxe_A0205, Bxe_B2438.
8) 6-(Hydroxymethyl)-7,8-dihydropterin => 6-Hydroxymethyl-7,8-dihydropterin diphosphate. ATP + 6-(Hydroxymethyl)-7,8-dihydropterin <=> AMP + 6-Hydroxymethyl-7,8-dihydropterin diphosphate (R03503, EC 2.7.6.3). Catalysed by 2-amino-4-hydroxy-6-hydroxymethyldihydropteridine diphosphokinase: Bxe_A3956.
9) From the product of step 7: 6-(Hydroxymethyl)-7,8-dihydropterin => Dihydropteroate. 6-(Hydroxymethyl)-7,8-dihydropterin + 4-Aminobenzoate <=> Dihydropteroate + H2O (R03066, EC 2.5.1.15). Catalysed by dihydropteroate synthase: Bxe_A1263.
10) From the product of step 8: 6-Hydroxymethyl-7,8-dihydropterin diphosphate => Dihydropteroate. 6-Hydroxymethyl-7,8-dihydropterin diphosphate + 4-Aminobenzoate <=> Diphosphate + Dihydropteroate (R03067, EC 2.5.1.15). Catalysed by dihydropteroate synthase: Bxe_A1263.
11) Dihydropteroate => Dihydrofolate. ATP + Dihydropteroate + L-Glutamate <=> ADP + Orthophosphate + Dihydrofolate (R02237, EC 6.3.2.12, 6.3.2.17). Catalysed by dihydrofolate synthase / folylpolyglutamate synthase: Bxe_B2877.
12) Dihydrofolate <=> Tetrahydrofolate. Tetrahydrofolate + NAD+ <=> Dihydrofolate + NADH + H+ (R00936, EC 1.5.1.3). Catalysed by dihydrofolate reductase: Bxe_A1020, Bxe_B1926. Alternatively: Tetrahydrofolate + NADP+ <=> Dihydrofolate + NADPH + H+ (R00939, EC 1.5.1.3). Catalysed by dihydrofolate reductase: Bxe_A1020, Bxe_B1926.

[PreQ1 biosynthesis, GTP => 7-Aminomethyl-7-deazaguanine (module M00988, complete in this genome)]
1) GTP => Formamidopyrimidine nucleoside triphosphate. Reaction R00428 (Bxe_B0641, Bxe_B2826), as in step 1 of module M00126.
2) Formamidopyrimidine nucleoside triphosphate => 2,5-Diaminopyrimidine nucleoside triphosphate. Reaction R05046 (Bxe_B0641, Bxe_B2826), as in step 2 of module M00126.
3) 2,5-Diaminopyrimidine nucleoside triphosphate => 2,5-Diamino-6-(5'-triphosphoryl-3',4'-trihydroxy-2'-oxopentyl)-amino-4-oxopyrimidine. Reaction R05048 (Bxe_B0641, Bxe_B2826), as in step 3 of module M00126.
4) 2,5-Diamino-6-(5'-triphosphoryl-3',4'-trihydroxy-2'-oxopentyl)-amino-4-oxopyrimidine => 7,8-Dihydroneopterin 3'-triphosphate. Reaction R04639 (Bxe_B0641, Bxe_B2826), as in step 4 of module M00126.
5) 7,8-Dihydroneopterin 3'-triphosphate => 6-Carboxy-5,6,7,8-tetrahydropterin. 7,8-Dihydroneopterin 3'-triphosphate + H2O <=> 6-Carboxy-5,6,7,8-tetrahydropterin + Acetaldehyde + Triphosphate (R09959, EC 4.1.2.50). Catalysed by 6-pyruvoyltetrahydropterin/6-carboxytetrahydropterin synthase: Bxe_A4405.
6) 6-Carboxy-5,6,7,8-tetrahydropterin => 7-Carboxy-7-carbaguanine. 6-Carboxy-5,6,7,8-tetrahydropterin <=> 7-Carboxy-7-carbaguanine + Ammonia (R10002, EC 4.3.99.3). Catalysed by 7-carboxy-7-deazaguanine synthase: Bxe_A4406.
7) 7-Carboxy-7-carbaguanine => 7-Cyano-7-carbaguanine. 2 ATP + Ammonia + 7-Carboxy-7-carbaguanine <=> 2 AMP + 2 Diphosphate + 7-Cyano-7-carbaguanine (R09978, EC 6.3.4.20). Catalysed by 7-cyano-7-deazaguanine synthase: Bxe_A4407.
8) 7-Cyano-7-carbaguanine => 7-Aminomethyl-7-carbaguanine. 7-Aminomethyl-7-carbaguanine + 2 NADP+ <=> 7-Cyano-7-carbaguanine + 2 NADPH + 2 H+ (R07605, EC 1.7.1.13). Catalysed by 7-cyano-7-deazaguanine reductase: Bxe_A4056.

[Molybdenum cofactor biosynthesis, GTP => molybdenum cofactor (module M00880, complete in this genome)]
1) GTP => (8S)-3',8-Cyclo-7,8-dihydroguanosine 5'-triphosphate. GTP + S-Adenosyl-L-methionine + Reduced acceptor <=> (8S)-3',8-Cyclo-7,8-dihydroguanosine 5'-triphosphate + 5'-Deoxyadenosine + L-Methionine + Acceptor (R09394, EC 4.1.99.22). Catalysed by GTP 3',8-cyclase: Bxe_A1061, Bxe_A3837.
2) (8S)-3',8-Cyclo-7,8-dihydroguanosine 5'-triphosphate => Precursor Z. (8S)-3',8-Cyclo-7,8-dihydroguanosine 5'-triphosphate + H2O <=> Precursor Z + Diphosphate (R11372, EC 4.6.1.17). Catalysed by cyclic pyranopterin monophosphate synthase: Bxe_A0679.
3) Precursor Z => Molybdopterin. Precursor Z + 2 Thiocarboxy-[sulfur-carrier protein] <=> Molybdopterin + 2 Sulfur-carrier protein (R09395, EC 2.8.1.12). Catalysed by molybdopterin synthase catalytic subunit: Bxe_A2377.
4) Molybdopterin => Adenylated molybdopterin. ATP + Molybdopterin <=> Diphosphate + Adenylated molybdopterin (R09726, EC 2.7.7.75). Catalysed by molybdopterin adenylyltransferase: Bxe_A1017.
5) Adenylated molybdopterin => Molybdoenzyme molybdenum cofactor. Adenylated molybdopterin + Molybdate <=> Molybdoenzyme molybdenum cofactor + AMP + H2O (R09735, EC 2.10.1.1). Catalysed by molybdopterin molybdotransferase: Bxe_A1059, Bxe_A2379.

[Further reactions]
GTP => 2,5-Diamino-6-(5-phospho-D-ribosylamino)pyrimidin-4(3H)-one. GTP + 4 H2O <=> Formate + 2,5-Diamino-6-(5-phospho-D-ribosylamino)pyrimidin-4(3H)-one + 2 Orthophosphate (R00425, EC 3.5.4.25). Catalysed by GTP cyclohydrolase II: Bxe_B1675; 3,4-dihydroxy 2-butanone 4-phosphate synthase / GTP cyclohydrolase II: Bxe_A0893.
7,8-Dihydroneopterin 3'-triphosphate => 6-Pyruvoyltetrahydropterin. 7,8-Dihydroneopterin 3'-triphosphate <=> 6-Pyruvoyltetrahydropterin + Triphosphate (R04286, EC 4.2.3.12). Catalysed by 6-pyruvoyltetrahydropterin/6-carboxytetrahydropterin synthase: Bxe_A4405.
7,8-Dihydroneopterin => 7,8-Dihydroxanthopterin. 7,8-Dihydroneopterin + Oxygen <=> 7,8-Dihydroxanthopterin + Formate + Glycolaldehyde (R11037, EC 1.13.11.81). Catalysed by 7,8-dihydroneopterin aldolase/epimerase/oxygenase: Bxe_A0205, Bxe_B2438.
7,8-Dihydroneopterin <=> 7,8-Dihydromonapterin (R11073, EC 5.1.99.8). Catalysed by 7,8-dihydroneopterin aldolase/epimerase/oxygenase: Bxe_A0205, Bxe_B2438.
Dihydrofolate <=> Folate. Dihydrofolate + NAD+ <=> Folate + NADH + H+ (R02235, EC 1.5.1.3). Catalysed by dihydrofolate reductase: Bxe_A1020, Bxe_B1926.
Folate => Tetrahydrofolate. Tetrahydrofolate + 2 NAD+ <=> Folate + 2 NADH + 2 H+ (R00937, EC 1.5.1.3). Catalysed by dihydrofolate reductase: Bxe_A1020, Bxe_B1926.
Tetrahydrofolate <=> THF-L-glutamate. ATP + Tetrahydrofolate + L-Glutamate <=> ADP + Orthophosphate + THF-L-glutamate (R00942, EC 6.3.2.17). Catalysed by dihydrofolate synthase / folylpolyglutamate synthase: Bxe_B2877.
Folate => Tetrahydrofolate. Tetrahydrofolate + 2 NADP+ <=> Folate + 2 NADPH + 2 H+ (R00940, EC 1.5.1.3). Catalysed by dihydrofolate reductase: Bxe_A1020, Bxe_B1926.
Dihydrofolate <=> Folate. Dihydrofolate + NADP+ <=> Folate + NADPH + H+ (R02236, EC 1.5.1.3). Catalysed by dihydrofolate reductase: Bxe_A1020, Bxe_B1926.
Tetrahydrobiopterin => 4a-Hydroxytetrahydrobiopterin. L-Phenylalanine + Tetrahydrobiopterin + Oxygen <=> L-Tyrosine + 4a-Hydroxytetrahydrobiopterin (R07211, EC 1.14.16.1). Catalysed by phenylalanine-4-hydroxylase: Bxe_A0011.
4a-Hydroxytetrahydrobiopterin => Dihydrobiopterin. 4a-Hydroxytetrahydrobiopterin <=> Dihydrobiopterin + H2O (R04734, EC 4.2.1.96). Catalysed by 4a-hydroxytetrahydrobiopterin dehydratase: Bxe_A0010, pcbD (Bxe_B2429).
7,8-Dihydrobiopterin => Tetrahydrobiopterin. Tetrahydrobiopterin + NADP+ <=> 7,8-Dihydrobiopterin + NADPH + H+ (R11765, EC 1.5.1.3). Catalysed by dihydrofolate reductase: Bxe_A1020, Bxe_B1926.
Molybdoenzyme molybdenum cofactor => Guanylyl molybdenum cofactor. Molybdoenzyme molybdenum cofactor + GTP <=> Guanylyl molybdenum cofactor + Diphosphate (R11581, EC 2.7.7.77). Catalysed by molybdenum cofactor guanylyltransferase: Bxe_A1060.
Molybdoenzyme molybdenum cofactor => Cytidylyl molybdenum cofactor. Molybdoenzyme molybdenum cofactor + CTP <=> Cytidylyl molybdenum cofactor + Diphosphate (R11582, EC 2.7.7.76). Catalysed by molybdenum cofactor cytidylyltransferase: Bxe_B2227.
Chorismate => 4-Amino-4-deoxychorismate. Chorismate + L-Glutamine <=> 4-Amino-4-deoxychorismate + L-Glutamate (R01716, EC 2.6.1.85). Catalysed by para-aminobenzoate synthetase / 4-amino-4-deoxychorismate lyase: Bxe_A3959.
4-Amino-4-deoxychorismate => 4-Aminobenzoate. 4-Amino-4-deoxychorismate <=> 4-Aminobenzoate + Pyruvate (R05553, EC 4.1.3.38). Catalysed by para-aminobenzoate synthetase / 4-amino-4-deoxychorismate lyase: Bxe_A3959.
THF-polyglutamate <=> THF-polyglutamate. ATP + THF-polyglutamate(n) + L-Glutamate <=> ADP + Orthophosphate + THF-polyglutamate(n+1) (R04241, EC 6.3.2.17). Catalysed by dihydrofolate synthase / folylpolyglutamate synthase: Bxe_B2877.

[Compounds on the reference map, across all species]
GTP; Tetrahydrofolate; 5-Phospho-alpha-D-ribose 1-diphosphate; 4-Hydroxybenzoate; Chorismate; Glycolaldehyde; Dihydrobiopterin; Tetrahydrobiopterin; Dihydrofolate; Folate; 4-Aminobenzoate; Sepiapterin; Dihydropteroate; 5,6,7,8-Tetrahydromethanopterin; 6-(Hydroxymethyl)-7,8-dihydropterin; 2,5-Diamino-6-(5-phospho-D-ribosylamino)pyrimidin-4(3H)-one; Pyrimidodiazepine; 7,8-Dihydrobiopterin; THF-polyglutamate; 6-Pyruvoyltetrahydropterin; 6-Lactoyl-5,6,7,8-tetrahydropterin; 6-Hydroxymethyl-7,8-dihydropterin diphosphate; 7,8-Dihydroneopterin; 7,8-Dihydroneopterin 3'-triphosphate; Formamidopyrimidine nucleoside triphosphate; 2,5-Diaminopyrimidine nucleoside triphosphate; Molybdopterin; Dihydroneopterin phosphate; Neopterin; 7,8-Dihydromethanopterin; 2,5-Diamino-6-(5'-triphosphoryl-3',4'-trihydroxy-2'-oxopentyl)-amino-4-oxopyrimidine; Biopterin; THF-L-glutamate; 4-Amino-4-deoxychorismate; 4a-Hydroxytetrahydrobiopterin; 7-Cyano-7-carbaguanine; 7-Aminomethyl-7-carbaguanine; Molybdoenzyme molybdenum cofactor; Precursor Z; Tetrahydrosarcinapterin; Adenylated molybdopterin; Guanylyl molybdenum cofactor; 6-Carboxy-5,6,7,8-tetrahydropterin; 7-Carboxy-7-carbaguanine; L-threo-Tetrahydrobiopterin; 4-(beta-D-Ribofuranosyl)aniline 5'-phosphate; N-[(7,8-Dihydropterin-6-yl)methyl]-4-(beta-D-ribofuranosyl)aniline 5'-phosphate; 7,8-Dihydroneopterin 2'-phosphate; 7,8-Dihydroneopterin 2',3'-cyclic phosphate; 5,6,7,8-Tetrahydromonapterin; 7,8-Dihydromonapterin; 7,8-Dihydroxanthopterin; 7,8-Dihydromonapterin 3'-triphosphate; 4-(beta-D-Ribofuranosyl)phenol 5'-phosphate; (8S)-3',8-Cyclo-7,8-dihydroguanosine 5'-triphosphate; Cytidylyl molybdenum cofactor; Thio-molybdenum cofactor; 6-(1'-Hydroxy-2'-oxopropyl)-tetrahydropterin

[Modules complete in this genome]
Tetrahydrofolate biosynthesis, GTP => THF (M00126)
Molybdenum cofactor biosynthesis, GTP => molybdenum cofactor (M00880)
PreQ1 biosynthesis, GTP => 7-Aminomethyl-7-deazaguanine (M00988)

[Related pathways]
Purine metabolism; Benzoate degradation; Phenylalanine, tyrosine and tryptophan biosynthesis; One carbon pool by folate; Methane metabolism
